Molybdopterin biosynthesis in Treponema phagedenis

Class: Cofactor biosynthesis. Proteins placed by automatic annotation (unreviewed entries).

Member: molybdopterin adenylyltransferase (EC 2.7.7.75). Genes: mog (TPHV1_150035, A0A0B7GRT1)
  molybdopterin + ATP + H(+) = adenylyl-molybdopterin + diphosphate [RHEA:31331]
Member: molybdopterin molybdotransferase (EC 2.10.1.1). Genes: TPHV1_150031 (A0A0B7GRB2)
  adenylyl-molybdopterin + molybdate = Mo-molybdopterin + AMP + H(+) [RHEA:35047]
Member: GTP 3',8-cyclase (EC 4.1.99.22). Genes: TPHV1_150033 (A0A0B7GWX1)
  GTP + AH2 + S-adenosyl-L-methionine = (8S)-3',8-cyclo-7,8-dihydroguanosine 5'-triphosphate + 5'-deoxyadenosine + L-methionine + A + H(+) [RHEA:49576]
Member: cyclic pyranopterin monophosphate synthase (EC 4.6.1.17). Genes: moaC (TPHV1_150032, A0A0B7GW09)
  (8S)-3',8-cyclo-7,8-dihydroguanosine 5'-triphosphate = cyclic pyranopterin phosphate + diphosphate [RHEA:49580]
